A KEGG organism pathway
Organism: Pseudodesulfovibrio piezophilus (Prokaryotes > Bacteria > Thermodesulfobacteriota > Pseudodesulfovibrio)
Genes are placed on KEGG's reference pathway by orthology. The organism may not use every step.

Reaction sequence 1:
(1) D-Fructose 6-phosphate <=> D-Mannose 6-phosphate. D-Mannose 6-phosphate <=> D-Fructose 6-phosphate (R00772, EC 5.3.1.8). Catalysed by mannose-1-phosphate guanylyltransferase / mannose-6-phosphate isomerase: algA (BN4_10616).
(2) D-Mannose 6-phosphate <=> D-Mannose 1-phosphate (R01818, EC 5.4.2.8). Catalysed by phosphomannomutase / phosphoglucomutase: algC (BN4_12456).
(3) D-Mannose 1-phosphate => GDP-mannose. GTP + D-Mannose 1-phosphate <=> Diphosphate + GDP-mannose (R00885, EC 2.7.7.13). Catalysed by mannose-1-phosphate guanylyltransferase / mannose-6-phosphate isomerase: algA.

Further reactions:
* D-Fructose => D-Fructose 6-phosphate. ATP + D-Fructose <=> ADP + D-Fructose 6-phosphate (R00760, EC 2.7.1.4). Catalysed by fructokinase: BN4_12410.
* D-Fructose 6-phosphate => D-Fructose 1,6-bisphosphate. ATP + D-Fructose 6-phosphate <=> ADP + D-Fructose 1,6-bisphosphate (R00756, EC 2.7.1.11). Catalysed by 6-phosphofructokinase 1: PFK (BN4_11887), PFK (BN4_12219).
* D-Fructose 1,6-bisphosphate => D-Fructose 6-phosphate. D-Fructose 1,6-bisphosphate + H2O <=> D-Fructose 6-phosphate + Orthophosphate (R00762, EC 3.1.3.11). Catalysed by fructose-1,6-bisphosphatase II: yggF (BN4_12508); fructose-1,6-bisphosphatase I: fbp (BN4_10317).
* D-Fructose 1,6-bisphosphate <=> D-Glyceraldehyde 3-phosphate. D-Fructose 1,6-bisphosphate <=> Glycerone phosphate + D-Glyceraldehyde 3-phosphate (R01068, EC 4.1.2.13). Catalysed by fructose-bisphosphate aldolase, class II: BN4_12742; fructose-bisphosphate aldolase, class I: BN4_12355; fructose-bisphosphate aldolase / 2-amino-3,7-dideoxy-D-threo-hept-6-ulosonate synthase: BN4_10049, BN4_11436.
* D-Glyceraldehyde 3-phosphate <=> Glycerone phosphate (R01015, EC 5.3.1.1). Catalysed by triosephosphate isomerase (TIM): tpiA (BN4_10448).
* D-Fructose 1-phosphate <=> Glycerone phosphate + D-Glyceraldehyde (R02568, EC 4.1.2.13). Catalysed by fructose-bisphosphate aldolase, class II: BN4_12742; fructose-bisphosphate aldolase, class I: BN4_12355; fructose-bisphosphate aldolase / 2-amino-3,7-dideoxy-D-threo-hept-6-ulosonate synthase: BN4_10049, BN4_11436.
* D-Mannose => D-Mannose 6-phosphate. Protein N(pi)-phospho-L-histidine + D-Mannose <=> Protein histidine + D-Mannose 6-phosphate (R02630, EC 2.7.1.191). Catalysed by mannose PTS system EIIA component: BN4_10545; mannose PTS system EIIC component: BN4_10543; mannose PTS system EIID component: BN4_11688.
* D-Allose 6-phosphate <=> D-Allulose 6-phosphate (R09030, EC 5.3.1.6). Catalysed by ribose 5-phosphate isomerase B: rpiB (BN4_12510).

This pathway is Fructose and mannose metabolism - Pseudodesulfovibrio piezophilus.
KEGG pathway dpi00051
Class: Metabolism > Carbohydrate metabolism

Modules complete in this genome:
* GDP-Man biosynthesis, Fru-6P => GDP-Man (M01000)
